Pathway: Valine, leucine and isoleucine degradation - Selenomonas sp. oral taxon 920
KEGG pathway selt00280
Organism: Selenomonas sp. oral taxon 920 (Prokaryotes > Bacteria > other Bacillota > Selenomonas)
Genes are placed on KEGG's reference pathway by orthology. The organism may not use every step.
Class: Metabolism > Amino acid metabolism

[Propanoyl-CoA metabolism, propanoyl-CoA => succinyl-CoA (module M00741, partly present)]
Step 1: Propanoyl-CoA => (S)-Methylmalonyl-CoA. Reaction R01859. No gene is listed for this step.
Step 2: (S)-Methylmalonyl-CoA <=> (R)-Methylmalonyl-CoA. (R)-Methylmalonyl-CoA <=> (S)-Methylmalonyl-CoA (R02765, EC 5.1.99.1). Catalysed by methylmalonyl-CoA/ethylmalonyl-CoA epimerase: BCS37_09495.
Step 3: (R)-Methylmalonyl-CoA <=> Succinyl-CoA (R00833, EC 5.4.99.2). Catalysed by methylmalonyl-CoA mutase: BCS37_10185, BCS37_10190; methylmalonyl-CoA mutase, N-terminal domain: BCS37_09510; methylmalonyl-CoA mutase, C-terminal domain: BCS37_09505.

[Further reactions]
- L-Leucine <=> 4-Methyl-2-oxopentanoate. L-Leucine + 2-Oxoglutarate <=> 4-Methyl-2-oxopentanoate + L-Glutamate (R01090, EC 2.6.1.42). Catalysed by branched-chain amino acid aminotransferase: BCS37_08685.
- (S)-3-Hydroxyisobutyrate <=> (S)-Methylmalonate semialdehyde. (S)-3-Hydroxyisobutyrate + NAD+ <=> (S)-Methylmalonate semialdehyde + NADH + H+ (R05066, EC 1.1.1.31). Catalysed by 3-hydroxyisobutyrate dehydrogenase: BCS37_07355.
- L-Valine <=> 3-Methyl-2-oxobutanoic acid. L-Valine + 2-Oxoglutarate <=> 3-Methyl-2-oxobutanoic acid + L-Glutamate (R01214, EC 2.6.1.42). Catalysed by branched-chain amino acid aminotransferase: BCS37_08685.
- (R)-3-Amino-2-methylpropanoate <=> 2-Methyl-3-oxopropanoate. (R)-3-Amino-2-methylpropanoate + Pyruvate <=> 2-Methyl-3-oxopropanoate + L-Alanine (R02050, EC 2.6.1.40). Catalysed by alanine-glyoxylate transaminase / (R)-3-amino-2-methylpropionate-pyruvate transaminase: BCS37_03345.
- L-Isoleucine <=> (S)-3-Methyl-2-oxopentanoic acid. L-Isoleucine + 2-Oxoglutarate <=> (S)-3-Methyl-2-oxopentanoic acid + L-Glutamate (R02199, EC 2.6.1.42). Catalysed by branched-chain amino acid aminotransferase: BCS37_08685.

[Compounds on the reference map, across all species]
Acetyl-CoA; Thiamin diphosphate; Succinyl-CoA; Propanoyl-CoA; L-Leucine; 3-Methyl-2-oxobutanoic acid; Acetoacetate; L-Valine; 4-Methyl-2-oxopentanoate; Acetoacetyl-CoA; 2-Methyl-3-oxopropanoate; (S)-3-Hydroxy-3-methylglutaryl-CoA; L-Isoleucine; 2-Methylpropanoyl-CoA; (S)-3-Methyl-2-oxopentanoic acid; (S)-Methylmalonyl-CoA; (R)-3-Amino-2-methylpropanoate; (R)-Methylmalonyl-CoA; Methylmalonate; 3-Methylbutanoyl-CoA; 3-Methylcrotonyl-CoA; 3-Methylglutaconyl-CoA; L-3-Aminoisobutanoate; 2-Methylacetoacetyl-CoA; 2-Methylbut-2-enoyl-CoA; 2-Methylprop-2-enoyl-CoA; (2S,3S)-3-Hydroxy-2-methylbutanoyl-CoA; Branched chain fatty acid; 3-Hydroxyisovaleryl-CoA; (S)-3-Hydroxyisobutyryl-CoA; (S)-3-Hydroxyisobutyrate; (S)-Methylmalonate semialdehyde; Enzyme N6-(lipoyl)lysine; Enzyme N6-(dihydrolipoyl)lysine; 3-Methyl-1-hydroxybutyl-ThPP; [Dihydrolipoyllysine-residue (2-methylpropanoyl)transferase] S-(3-methylbutanoyl)dihydrolipoyllysine; 2-Methyl-1-hydroxypropyl-ThPP; [Dihydrolipoyllysine-residue (2-methylpropanoyl)transferase] S-(2-methylpropanoyl)dihydrolipoyllysine; 2-Methyl-1-hydroxybutyl-ThPP; [Dihydrolipoyllysine-residue (2-methylpropanoyl)transferase] S-(2-methylbutanoyl)dihydrolipoyllysine; (S)-2-Methylbutanoyl-CoA; 3-Hydroxyisovalerate

[Related pathways]
- Citrate cycle (TCA cycle); Pyrimidine metabolism; Valine, leucine and isoleucine biosynthesis; Propanoate metabolism; Terpenoid backbone biosynthesis
